Threonine biosynthesis in Capsulimonas corticalis AX-7

Genome GCF_003574315.2 (Other_Bacteria); 2 of 3 orthologous groups present.

- SrkA, Homoserine kinase (COG2334; EC 2.7.1.39): D5261_RS01730 (WP_165864011.1, 269 aa), D5261_RS12840 (WP_165864194.1, 347 aa)
  L-homoserine + ATP = O-phospho-L-homoserine + ADP + H(+)
- ThrC, Threonine synthase (COG0498; EC 4.2.3.1): D5261_RS22145 (WP_119321989.1, 422 aa), D5261_RS29820 (WP_119322955.1, 352 aa)
  O-phospho-L-homoserine + H2O = L-threonine + phosphate
Not found in this genome: ThrB (COG0083)
